(R)-mevalonate degradation in Marinobacter guineae

Class: Metabolic intermediate metabolism. Proteins placed by automatic annotation (unreviewed entries).

Sub-pathway: (S)-3-hydroxy-3-methylglutaryl-CoA from (R)-mevalonate
Step 1 of 1: hydroxymethylglutaryl-CoA reductase (EC 1.1.1.88). Genes: CLH62_00655 (A0A2G1VHG8)
  (R)-mevalonate + 2 NAD(+) + CoA = (3S)-3-hydroxy-3-methylglutaryl-CoA + 2 NADH + 2 H(+) [RHEA:14833]
